Pentose phosphate pathway in Candidatus Promineifilum breve Cfx-K

Genome GCF_900066015.1 (Chloroflexota); 7 of 8 orthologous groups present.

- Zwf, Glucose-6-phosphate dehydrogenase (COG0364; EC 1.1.1.49): CFX0092_RS00820 (WP_095041715.1, 493 aa)
- Pgl, 6-phosphogluconolactonase (COG0363; EC 3.1.1.31): CFX0092_RS07175 (WP_095042871.1, 243 aa)
- Rpe, Ribulose-5-phosphate 3-epimerase (COG0036; EC 5.1.3.1): CFX0092_RS18905 (WP_095045222.1, 221 aa)
- RpiA, Ribose 5-phosphate isomerase A (COG0120; EC 5.3.1.6): CFX0092_RS10615 (WP_095043505.1, 227 aa)
- RpiB, Ribose 5-phosphate isomerase B (COG0698; EC 5.3.1.6): CFX0092_RS10245 (WP_197699747.1, 258 aa), CFX0092_RS20925 (WP_095045596.1, 181 aa)
- TktA, Transketolase (COG0021; EC 2.2.1.1): CFX0092_RS04455 (WP_095042372.1, 668 aa)
- TalB, Transaldolase (COG0176; EC 2.2.1.2): CFX0092_RS04460 (WP_095042373.1, 375 aa), CFX0092_RS17065 (WP_095044703.1, 922 aa)
Not found in this genome: Gnd (COG0362)
